Organism: Paenibacillus stellifer. Proteins placed by automatic annotation (unreviewed entries).

Sub-pathway: sirohydrochlorin from precorrin-2
Step 1 of 1: precorrin-2 dehydrogenase (EC 1.3.1.76). Genes: PSTEL_20655 (A0A089LW77)
  precorrin-2 + NAD(+) = sirohydrochlorin + NADH + 2 H(+) [RHEA:15613]

Pathway: siroheme biosynthesis (porphyrin-containing compound metabolism) in Paenibacillus stellifer.
